7-cyano-7-deazaguanine biosynthesis in Providencia stuartii

Class: Purine metabolism. Proteins placed by automatic annotation (unreviewed entries).

Member: 6-carboxytetrahydropterin synthase (EC 4.1.2.50). Genes: A3Q29_16925 (A0A1S1HU59)
  7,8-dihydroneopterin 3'-triphosphate + H2O = 6-carboxy-5,6,7,8-tetrahydropterin + triphosphate + acetaldehyde + 2 H(+) [RHEA:27966]
Member: 7-cyano-7-deazaguanine synthase (EC 6.3.4.20). Genes: queC (A3Q29_03060, A0A1S1HS65)
  7-carboxy-7-carbaguanine + NH4(+) + 2 ATP = 7-cyano-7-carbaguanine + 2 AMP + 2 diphosphate + 2 H(+) [RHEA:27982]
